LPS lipid A biosynthesis in Acetilactobacillus jinshanensis

Class: Bacterial outer membrane biogenesis. Proteins placed by automatic annotation (unreviewed entries).

Member: UDP-N-acetylglucosamine diphosphorylase (EC 2.7.7.23); glucosamine-1-phosphate N-acetyltransferase (EC 2.3.1.157). Genes: glmU (ELX58_07240, A0A4P6ZN74)
  N-acetyl-alpha-D-glucosamine 1-phosphate + UTP + H(+) = UDP-N-acetyl-alpha-D-glucosamine + diphosphate [RHEA:13509]
  alpha-D-glucosamine 1-phosphate + acetyl-CoA = N-acetyl-alpha-D-glucosamine 1-phosphate + CoA + H(+) [RHEA:13725]
